Pathway: Alanine, aspartate and glutamate metabolism - Pseudomonas fitomaticsae
KEGG pathway pfit00250
Organism: Pseudomonas fitomaticsae (Prokaryotes > Bacteria > other Gammaproteobacteria > Pseudomonas)
Genes are placed on KEGG's reference pathway by orthology. The organism may not use every step.
Class: Metabolism > Amino acid metabolism

## Reactions
- 4-Aminobutanoate <=> Succinate semialdehyde. 4-Aminobutanoate + 2-Oxoglutarate <=> Succinate semialdehyde + L-Glutamate (R01648, EC 2.6.1.19). Catalysed by 5-aminovalerate/4-aminobutyrate aminotransferase: gabT (KJY40_01935).
- Succinate semialdehyde => Succinate. Succinate semialdehyde + NAD+ + H2O <=> Succinate + NADH + H+ (R00713, EC 1.2.1.16, 1.2.1.24). Catalysed by succinate-semialdehyde dehydrogenase / glutarate-semialdehyde dehydrogenase: gabD (KJY40_01930), KJY40_17205; succinate-semialdehyde dehydrogenase: KJY40_17115.
- Succinate semialdehyde => Succinate. Succinate semialdehyde + NADP+ + H2O <=> Succinate + NADPH + H+ (R00714, EC 1.2.1.16, 1.2.1.79). Catalysed by succinate-semialdehyde dehydrogenase / glutarate-semialdehyde dehydrogenase: gabD, KJY40_17205; succinate-semialdehyde dehydrogenase: KJY40_17115.
- L-Glutamate <=> Ammonia + 2-Oxoglutarate. L-Glutamate + NAD+ + H2O <=> 2-Oxoglutarate + Ammonia + NADH + H+ (R00243, EC 1.4.1.2). Catalysed by glutamate dehydrogenase: KJY40_16775.
- L-Glutamate <=> Ammonia + 2-Oxoglutarate. L-Glutamate + NADP+ + H2O <=> 2-Oxoglutarate + Ammonia + NADPH + H+ (R00248, EC 1.4.1.13, 1.4.1.4). Catalysed by glutamate dehydrogenase (NADP+): gdhA (KJY40_26115); glutamate synthase (NADPH) large chain: gltB (KJY40_03035); glutamate synthase (NADPH) small chain: KJY40_03040.
- L-Glutamine + 2-Oxoglutarate => L-Glutamate. 2 L-Glutamate + NADP+ <=> L-Glutamine + 2-Oxoglutarate + NADPH + H+ (R00114, EC 1.4.1.13). Catalysed by glutamate synthase (NADPH) large chain: gltB; glutamate synthase (NADPH) small chain: KJY40_03040.
- L-Glutamate => L-Glutamine. ATP + L-Glutamate + Ammonia <=> ADP + Orthophosphate + L-Glutamine (R00253, EC 6.3.1.2). Catalysed by glutamine synthetase: glnA (KJY40_02695), KJY40_12110, KJY40_12445, KJY40_12530, KJY40_15460, KJY40_22905, KJY40_28965, KJY40_28975.
- L-Glutamine => Ammonia + L-Glutamate. L-Glutamine + H2O <=> L-Glutamate + Ammonia (R00256, EC 3.5.1.2, 3.5.1.38, 6.3.5.5). Catalysed by glutaminase: glsB (KJY40_17650); carbamoyl-phosphate synthase large subunit: carB (KJY40_04955), KJY40_20945; carbamoyl-phosphate synthase small subunit: carA (KJY40_04950); glutamin-(asparagin-)ase: KJY40_11005.
- L-Glutamine => Carbamoyl phosphate. 2 ATP + L-Glutamine + HCO3- + H2O <=> 2 ADP + Orthophosphate + L-Glutamate + Carbamoyl phosphate (R00575, EC 6.3.5.5). Catalysed by carbamoyl-phosphate synthase large subunit: carB, KJY40_20945; carbamoyl-phosphate synthase small subunit: carA.
- 2-Oxoglutaramate => 2-Oxoglutarate. 2-Oxoglutaramate + H2O <=> 2-Oxoglutarate + Ammonia (R00269, EC 3.5.1.3). Catalysed by omega-amidase: KJY40_24625.
- L-Glutamine => D-Glucosamine 6-phosphate. L-Glutamine + D-Fructose 6-phosphate <=> L-Glutamate + D-Glucosamine 6-phosphate (R00768, EC 2.6.1.16). Catalysed by glutamine---fructose-6-phosphate transaminase (isomerizing): glmS (KJY40_00865), KJY40_06165.
- L-Glutamine => 5-Phosphoribosylamine. 5-Phosphoribosylamine + Diphosphate + L-Glutamate <=> L-Glutamine + 5-Phospho-alpha-D-ribose 1-diphosphate + H2O (R01072, EC 2.4.2.14). Catalysed by amidophosphoribosyltransferase: purF (KJY40_10910).
- (S)-1-Pyrroline-5-carboxylate <=> L-Glutamate. (S)-1-Pyrroline-5-carboxylate + NAD+ + 2 H2O <=> L-Glutamate + NADH + H+ (R00707, EC 1.2.1.88). Catalysed by RHH-type transcriptional regulator, proline utilization regulon repressor / proline dehydrogenase / delta 1-pyrroline-5-carboxylate dehydrogenase: putA (KJY40_03255).
- (S)-1-Pyrroline-5-carboxylate <=> L-Glutamate. (S)-1-Pyrroline-5-carboxylate + NADP+ + 2 H2O <=> L-Glutamate + NADPH + H+ (R00708, EC 1.2.1.88). Catalysed by RHH-type transcriptional regulator, proline utilization regulon repressor / proline dehydrogenase / delta 1-pyrroline-5-carboxylate dehydrogenase: putA.
- L-Alanine <=> Pyruvate. L-Alanine + 2-Oxoglutarate <=> Pyruvate + L-Glutamate (R00258, EC 2.6.1.2). Catalysed by alanine-synthesizing transaminase: KJY40_20625.
- 2-Oxosuccinamate => Oxaloacetate. 2-Oxosuccinamate + H2O <=> Oxaloacetate + Ammonia (R00348, EC 3.5.1.3). Catalysed by omega-amidase: KJY40_24625.
- L-Aspartate <=> Oxaloacetate. L-Aspartate + 2-Oxoglutarate <=> Oxaloacetate + L-Glutamate (R00355, EC 2.6.1.1). Catalysed by aspartate aminotransferase: KJY40_08840.
- L-Aspartate => Oxaloacetate. L-Aspartate + H2O + Oxygen <=> Oxaloacetate + Ammonia + Hydrogen peroxide (R00357, EC 1.4.3.16). Catalysed by L-aspartate oxidase: nadB (KJY40_07970).
- L-Asparagine => L-Aspartate. L-Asparagine + H2O <=> L-Aspartate + Ammonia (R00485, EC 3.5.1.1, 3.5.1.38). Catalysed by L-asparaginase: KJY40_00535; glutamin-(asparagin-)ase: KJY40_11005.
- L-Aspartate => Fumarate. L-Aspartate <=> Fumarate + Ammonia (R00490, EC 4.3.1.1). Catalysed by aspartate ammonia-lyase: aspA (KJY40_00525).
- L-Aspartate <=> L-Asparagine. ATP + L-Aspartate + L-Glutamine + H2O <=> AMP + Diphosphate + L-Asparagine + L-Glutamate (R00578, EC 6.3.5.4). Catalysed by asparagine synthase (glutamine-hydrolysing): KJY40_21445.
- L-Aspartate => N6-(1,2-Dicarboxyethyl)-AMP. GTP + IMP + L-Aspartate <=> GDP + Orthophosphate + N6-(1,2-Dicarboxyethyl)-AMP (R01135, EC 6.3.4.4). Catalysed by adenylosuccinate synthase: KJY40_03705.
- N6-(1,2-Dicarboxyethyl)-AMP => Fumarate. N6-(1,2-Dicarboxyethyl)-AMP <=> Fumarate + AMP (R01083, EC 4.3.2.2). Catalysed by adenylosuccinate lyase: purB (KJY40_18565).
- L-Aspartate => N-Carbamoyl-L-aspartate. Carbamoyl phosphate + L-Aspartate <=> Orthophosphate + N-Carbamoyl-L-aspartate (R01397, EC 2.1.3.2). Catalysed by aspartate carbamoyltransferase catalytic subunit: KJY40_28510.
- L-Aspartate => N-(L-Arginino)succinate. ATP + L-Citrulline + L-Aspartate <=> AMP + Diphosphate + N-(L-Arginino)succinate (R01954, EC 6.3.4.5). Catalysed by argininosuccinate synthase: KJY40_24210.
- N-(L-Arginino)succinate => Fumarate. N-(L-Arginino)succinate <=> Fumarate + L-Arginine (R01086, EC 4.3.2.1). Catalysed by argininosuccinate lyase: argH (KJY40_15545), argH (KJY40_29355).
